Organism: Mus musculus (translated from human by orthology)
Evidence: text mining, prediction, high-throughput screens or automatic expansion of pathway diagrams; not curated as such by hand

Text-mined or predicted regulation:
Epas1 (Endothelial PAS domain-containing protein 1) induces transcription of [this gene product] [ExTRI; PMID 22403787, 24898587]
Pdx1 (Pancreas/duodenum homeobox protein 1) induces transcription of [this gene product] [ExTRI, GEREDB; PMID 15047618, 15528203]
Isl1 (Insulin gene enhancer protein ISL-1) induces transcription of [this gene product] [ExTRI, GEREDB; PMID 15528203]
Zglp1 (GATA-type zinc finger protein 1) induces transcription of [this gene product] [ExTRI; PMID 11145575]
Transcription factors without a cited paper, each regulates transcription of [this gene product]: Ctcf, Foxa1, Tp53 [PAZAR, DoRothEA confidence D]; Egr1 [HOCOMOCO, PAZAR, DoRothEA confidence C]

Target: Kcnj11
Identifier: Q61743
Protein name: ATP-sensitive inward rectifier potassium channel 11